# Cpa5
Organism: Rattus norvegicus (translated from human by orthology)
Identifier: Q5U2W3

Regulation collected from pathway and interaction resources:
1. A0A0G2JSI8 regulates transcription of Cpa5 [HTRIdb; PMID 20610535]